IL3
Organism: Macaca mulatta
Protein name: Interleukin-3

Receptors in cell-cell communication lists:
1. CSF2RB: listed by ConnectomeDB2025; inferred from the human pair; PMID 1833064, 1730686, 1777419
2. IL3RA: listed by ConnectomeDB2025; inferred from the human pair; PMID 11700046, 8649415, 9278420